Ano8
Organism: Rattus norvegicus (translated from human by orthology)
Evidence: text mining, prediction, high-throughput screens or automatic expansion of pathway diagrams; not curated as such by hand
Identifier: A0A8I6GCQ3

Text-mined or predicted regulation:
1. Fos (Protein c-Fos) regulates transcription of Ano8 [PAZAR, DoRothEA confidence D; PMID 20139302]
2. Transcription factors without a cited paper, each regulates transcription of Ano8: Egr1, Ets1, Hnf4a, Mitf, Zfp263 [PAZAR, DoRothEA confidence D]; Mbd2, Thap1 [ReMap, DoRothEA confidence D]